# Elf2
Organism: Mus musculus (translated from human by orthology)
Evidence: text mining, prediction, high-throughput screens or automatic expansion of pathway diagrams; not curated as such by hand
Identifier: Q9JHC9
Protein name: ETS-related transcription factor Elf-2

Text-mined or predicted regulation:
1. Mapk8 acts on Elf2 [NetworKIN; PMID 17570479]
2. Prdm14 (PR domain zinc finger protein 14) regulates transcription of Elf2 [PAZAR, DoRothEA confidence D; PMID 20953172]
3. Transcription factors without a cited paper, each regulates transcription of Elf2: Arid2, Arid3a, Bhlhe40, Cebpd, Creb1, E2f6, Elf1, Elf5, Etv1, Etv4, Fli1, Foxk1, Foxk2, Foxp2, Gabpa, Hes1, Hmbox1, Hmgn3, Klf1, Klf5, Maz, Mxi1, Myc, Mycn, Nanog, Neurod1, Nrf1, Rara, Runx1, Satb1, Smad5, Sox9, Sp1, Sp4, Tbp, Tfdp1, Tgif2, Yy1, Zbtb11, Zeb1, Zhx2, Znf740 [ReMap, DoRothEA confidence D]; Cebpa, Ctcf, Ets1, Fos, Foxa1, Hnf4a, Mitf, Spi1, Stat1, Tfap2c [PAZAR, DoRothEA confidence D]; E2f1, E2f4, Egr1 [PAZAR, ReMap, DoRothEA confidence B]; Foxp1 [ARACNe-GTEx, JASPAR, PAZAR, DoRothEA confidence B]; Hbp1 [ARACNe-GTEx, ReMap, DoRothEA confidence C]; Srf [HOCOMOCO, JASPAR, ReMap, DoRothEA confidence C]